Reactions with no subsystem in unclassified RF39 Mollicutes (metagenomic species pangenome msp_1232) (part 2 of 2)
Subsystem of Gut microbiome atlas model msp_1232, a genome-scale metabolic model of unclassified RF39 Mollicutes (metagenomic species pangenome msp_1232). It holds 308 reactions.

158. 1-tetradecanoyl-sn-glycerol 3-phosphate O-acyltransferase (n-C12:0) (rxn08083), EC 2.3.1.51
   Dodecanoyl-ACP + 1-dodecanoyl-sn-glycerol 3-phosphate -> ACP + 1,2-didodecanoyl-sn-glycerol 3-phosphate  (cytosol)

159. 1-tetradec-7-enoyl-sn-glycerol 3-phosphate O-acyltransferase (n-C14:1) (rxn08085), EC 2.3.1.51
   Tetradecenoyl-ACP + 1-tetradec-7-enoyl-sn-glycerol 3-phosphate <-> ACP + 1,2-ditetradec-7-enoyl-sn-glycerol 3-phosphate  (cytosol)

160. 1-octadec-7-enoyl-sn-glycerol 3-phosphate O-acyltransferase (n-C18:1) (rxn08089), EC 2.3.1.51
   Octadecenoyl-ACP + 1-octadec-11-enoyl-sn-glycerol 3-phosphate <-> ACP + 1,2-dioctadec-11-enoyl-sn-glycerol 3-phosphate  (cytosol)

161. 1-tetradecanoyl-sn-glycerol 3-phosphate O-acyltransferase (n-C14:0) (rxn08084), EC 2.3.1.51
   Myristoyl-ACP + 1-tetradecanoyl-sn-glycerol 3-phosphate -> ACP + 1,2-ditetradecanoyl-sn-glycerol 3-phosphate  (cytosol)

162. 1-hexadecanoyl-sn-glycerol 3-phosphate O-acyltransferase (n-C16:0) (rxn08086), EC 2.3.1.51
   Palmitoyl-ACP + 1-hexadecanoyl-sn-glycerol 3-phosphate -> ACP + 1,2-dihexadecanoyl-sn-glycerol 3-phosphate  (cytosol)

163. 1-hexadec-7-enoyl-sn-glycerol 3-phosphate O-acyltransferase (n-C16:1) (rxn08087), EC 2.3.1.51
   Hexadecenoyl-ACP + 1-hexadec-9-enoyl-sn-glycerol 3-phosphate -> ACP + 1,2-dihexadec-9-enoyl-sn-glycerol 3-phosphate  (cytosol)

164. 1-octadecanoyl-sn-glycerol 3-phosphate O-acyltransferase (n-C18:0) (rxn08088), EC 2.3.1.51
   Octadecanoyl-ACP + 1-octadecanoyl-sn-glycerol 3-phosphate -> ACP + 1,2-dioctadecanoyl-sn-glycerol 3-phosphate  (cytosol)

165. diacylglycerol kinase (n-C12:0) (rxn08294), EC 2.7.1.107
   ATP + 1,2-Diacyl-sn-glycerol didodecanoyl -> ADP + 1,2-didodecanoyl-sn-glycerol 3-phosphate  (cytosol)

166. diacylglycerol kinase (n-C14:0) (rxn08295), EC 2.7.1.107
   ATP + 1,2-Diacyl-sn-glycerol ditetradecanoyl -> ADP + 1,2-ditetradecanoyl-sn-glycerol 3-phosphate  (cytosol)

167. diacylglycerol kinase (n-C14:1) (rxn08296), EC 2.7.1.107
   ATP + 1,2-Diacyl-sn-glycerol ditetradec-7-enoyl -> ADP + 1,2-ditetradec-7-enoyl-sn-glycerol 3-phosphate  (cytosol)

168. diacylglycerol kinase (n-C16:0) (rxn08297), EC 2.7.1.107
   ATP + 1,2-Diacyl-sn-glycerol dihexadecanoyl -> ADP + 1,2-dihexadecanoyl-sn-glycerol 3-phosphate  (cytosol)

169. diacylglycerol kinase (n-C16:1) (rxn08298), EC 2.7.1.107
   ATP + 1,2-Diacyl-sn-glycerol dihexadec-9-enoyl -> ADP + 1,2-dihexadec-9-enoyl-sn-glycerol 3-phosphate  (cytosol)

170. diacylglycerol kinase (n-C18:0) (rxn08299), EC 2.7.1.107
   ATP + 1,2-Diacyl-sn-glycerol dioctadecanoyl -> ADP + 1,2-dioctadecanoyl-sn-glycerol 3-phosphate  (cytosol)

171. diacylglycerol kinase (n-C18:1) (rxn08300), EC 2.7.1.107
   ATP + 1,2-Diacyl-sn-glycerol dioctadec-11-enoyl -> ADP + 1,2-dioctadec-11-enoyl-sn-glycerol 3-phosphate  (cytosol)

172. fatty-acid-CoA ligase (decanoate transport via vectoral Co-A coupling) (rxn08448), EC 6.2.1.3
   ATP + CoA + H+ + Decanoate -> PPi + AMP + Decanoyl-CoA  (cytosol)

173. fatty-acid-CoA ligase (hexanoate transport via vectoral Co-A coupling) (rxn08456), EC 6.2.1.3
   ATP + CoA + H+ + Hexanoate -> PPi + AMP + Hexanoyl-CoA  (cytosol)

174. fatty-acid-CoA ligase (octanoate transport via vectoral Co-A coupling) (rxn08457), EC 6.2.1.3
   ATP + CoA + H+ + octanoate -> PPi + AMP + Octanoyl-CoA  (cytosol)

175. aldose-1-epimerase (rxn08582), EC 5.1.3.3
   beta D-Galactose <-> Galactose  (cytosol)

176. Glycerophosphodiester phosphodiesterase (Glycerophosphoserine) (rxn08668), EC 3.1.4.46
   H2O + Glycerophosphoserine -> L-Serine + Glycerol-3-phosphate  (cytosol)

177. L-Lactate dehydrogenase (ubiquinone) (rxn08792), EC 1.1.2.3
   L-Lactate + Ubiquinone-8 -> Pyruvate + Ubiquinol-8  (cytosol)

178. L-Lactate dehydrogenase (menaquinone) (rxn08793), EC 1.1.2.3
   L-Lactate + Menaquinone 8 -> Pyruvate + Menaquinol 8  (cytosol)

179. Lysophospholipase L1 (2-acylglycerophosphotidate, n-C12:0) (periplasm) (rxn08796), EC 3.1.1.5
   H2O + 1-dodecanoyl-sn-glycerol 3-phosphate -> H+ + Glycerol-3-phosphate + ddca  (cytosol)

180. fatty-acid-CoA ligase (dodecanoate transport via vectoral Co-A coupling) (rxn08449), EC 6.2.1.3
   ATP + CoA + H+ + ddca -> PPi + AMP + Lauroyl-CoA  (cytosol)

181. Lysophospholipase L1 (2-acylglycerophosphotidate, n-C14:0) (periplasm) (rxn08797), EC 3.1.1.5
   H2O + 1-tetradecanoyl-sn-glycerol 3-phosphate -> H+ + Glycerol-3-phosphate + Myristic acid  (cytosol)

182. Lysophospholipase L1 (2-acylglycerophosphotidate, n-C14:1) (periplasm) (rxn08798), EC 3.1.1.5
   H2O + 1-tetradec-7-enoyl-sn-glycerol 3-phosphate -> H+ + Glycerol-3-phosphate + tetradecenoate  (cytosol)

183. fatty-acid-CoA ligase (tetradecenoate transport via vectoral Co-A coupling) (rxn08451), EC 6.2.1.3
   ATP + CoA + H+ + tetradecenoate -> PPi + AMP + Tetradecenoyl-CoA  (cytosol)

184. Lysophospholipase L1 (2-acylglycerophosphotidate, n-C16:0) (periplasm) (rxn08799), EC 3.1.1.5
   H2O + 1-hexadecanoyl-sn-glycerol 3-phosphate -> H+ + Glycerol-3-phosphate + Palmitate  (cytosol)

185. Lysophospholipase L1 (2-acylglycerophosphotidate, n-C16:1) (periplasm) (rxn08800), EC 3.1.1.5
   H2O + 1-hexadec-9-enoyl-sn-glycerol 3-phosphate -> H+ + Glycerol-3-phosphate + hexadecenoate  (cytosol)

186. fatty-acid-CoA ligase (hexadecenoate transport via vectoral Co-A coupling) (rxn08453), EC 6.2.1.3
   ATP + CoA + H+ + hexadecenoate -> PPi + AMP + Hexadecenoyl-CoA  (cytosol)

187. Lysophospholipase L1 (2-acylglycerophosphotidate, n-C18:0) (periplasm) (rxn08801), EC 3.1.1.5
   H2O + 1-octadecanoyl-sn-glycerol 3-phosphate -> H+ + Glycerol-3-phosphate + ocdca  (cytosol)

188. fatty-acid-CoA ligase (octadecanoate transport via vectoral Co-A coupling) (rxn08454), EC 6.2.1.3
   ATP + CoA + H+ + ocdca -> PPi + AMP + strcoa  (cytosol)

189. stearoyl-1-acylglycerol-3-phosphate O-acyltransferase (rxn10213), EC 2.3.1.51
   strcoa + 1-octadecanoyl-sn-glycerol 3-phosphate -> CoA + 1,2-dioctadecanoyl-sn-glycerol 3-phosphate  (cytosol)

190. Lysophospholipase L1 (2-acylglycerophosphotidate, n-C18:1) (periplasm) (rxn08802), EC 3.1.1.5
   H2O + 1-octadec-11-enoyl-sn-glycerol 3-phosphate -> H+ + Glycerol-3-phosphate + octadecenoate  (cytosol)

191. fatty-acid-CoA ligase (octadecenoate transport via vectoral Co-A coupling) (rxn08455), EC 6.2.1.3
   ATP + CoA + H+ + octadecenoate -> PPi + AMP + Octadecenoyl-CoA  (cytosol)

192. Lysophospholipase L1 (2-acylglycerophosphoethanolamine, n-C12:0) (periplasm) (rxn08803), EC 3.1.1.5
   H2O + 1-Acyl-sn-glycero-3-phosphoethanolamine dodecanoyl -> H+ + Glycerophosphoethanolamine + ddca  (cytosol)

193. Lysophospholipase L1 (2-acylglycerophosphoethanolamine, n-C14:0) (periplasm) (rxn08804), EC 3.1.1.5
   H2O + 1-Acyl-sn-glycero-3-phosphoethanolamine tetradecanoyl -> H+ + Glycerophosphoethanolamine + Myristic acid  (cytosol)

194. Lysophospholipase L1 (2-acylglycerophosphoethanolamine, n-C14:1) (periplasm) (rxn08805), EC 3.1.1.5
   H2O + 1-Acyl-sn-glycero-3-phosphoethanolamine tetradec-7-enoyl -> H+ + Glycerophosphoethanolamine + tetradecenoate  (cytosol)

195. Lysophospholipase L1 (2-acylglycerophosphoethanolamine, n-C16:0) (periplasm) (rxn08806), EC 3.1.1.5
   H2O + 1-Acyl-sn-glycero-3-phosphoethanolamine hexadecanoyl -> H+ + Palmitate + Glycerophosphoethanolamine  (cytosol)

196. Lysophospholipase L1 (2-acylglycerophosphoethanolamine, n-C16:1) (periplasm) (rxn08807), EC 3.1.1.5
   H2O + 1-Acyl-sn-glycero-3-phosphoethanolamine hexadec-9-enoyl -> H+ + Glycerophosphoethanolamine + hexadecenoate  (cytosol)

197. Lysophospholipase L1 (2-acylglycerophosphoethanolamine, n-C18:0) (periplasm) (rxn08808), EC 3.1.1.5
   H2O + H+ + L-2-Lysophosphatidylethanolamine -> Glycerophosphoethanolamine + ocdca  (cytosol)

198. Lysophospholipase L1 (2-acylglycerophosphoethanolamine, n-C18:1) (periplasm) (rxn08809), EC 3.1.1.5
   H2O + L-2-Lysophosphatidylethanolamine -> H+ + Glycerophosphoethanolamine + octadecenoate  (cytosol)

199. Lysophospholipase L1 (2-acylglycerophosphoglycerol, n-C12:0) (periplasm) (rxn08810), EC 3.1.1.5
   H2O + 1-Acyl-sn-glycero-3-phosphoglycerol dodecanoyl -> H+ + ddca + Glycerophosphoglycerol  (cytosol)

200. Glycerophosphodiester phosphodiesterase (Glycerophosphoglycerol) (rxn08669), EC 3.1.4.46
   H2O + Glycerophosphoglycerol -> Glycerol-3-phosphate + Glycerol  (cytosol)

201. Lysophospholipase L1 (2-acylglycerophosphoglycerol, n-C14:0) (periplasm) (rxn08811), EC 3.1.1.5
   H2O + 1-Acyl-sn-glycero-3-phosphoglycerol tetradecanoyl -> H+ + Glycerophosphoglycerol + Myristic acid  (cytosol)

202. Lysophospholipase L1 (2-acylglycerophosphoglycerol, n-C14:1) (periplasm) (rxn08812), EC 3.1.1.5
   H2O + 1-Acyl-sn-glycero-3-phosphoglycerol tetradec-7-enoyl -> H+ + Glycerophosphoglycerol + tetradecenoate  (cytosol)

203. Lysophospholipase L1 (2-acylglycerophosphoglycerol, n-C16:0) (periplasm) (rxn08813), EC 3.1.1.5
   H2O + 1-Acyl-sn-glycero-3-phosphoglycerol hexadecanoyl -> H+ + Palmitate + Glycerophosphoglycerol  (cytosol)

204. Lysophospholipase L1 (2-acylglycerophosphoglycerol, n-C16:1) (periplasm) (rxn08814), EC 3.1.1.5
   H2O + 1-Acyl-sn-glycero-3-phosphoglycerol hexadec-9-enoyl -> H+ + Glycerophosphoglycerol + hexadecenoate  (cytosol)

205. Lysophospholipase L1 (2-acylglycerophosphoglycerol, n-C18:0) (periplasm) (rxn08815), EC 3.1.1.5
   H2O + 1-Acyl-sn-glycero-3-phosphoglycerol octadecanoyl -> H+ + ocdca + Glycerophosphoglycerol  (cytosol)

206. Lysophospholipase L1 (2-acylglycerophosphoglycerol, n-C18:1) (periplasm) (rxn08816), EC 3.1.1.5
   H2O + 1-Acyl-sn-glycero-3-phosphoglycerol octadec-11-enoyl -> H+ + Glycerophosphoglycerol + octadecenoate  (cytosol)

207. Lysophospholipase L2 (2-acylglycerophosphotidate, n-C12:0) (rxn08817), EC 3.1.1.5
   H2O + 2-dodecanoyl-sn-glycerol 3-phosphate -> H+ + Glycerol-3-phosphate + ddca  (cytosol)

208. Lysophospholipase L2 (2-acylglycerophosphotidate, n-C14:0) (rxn08818), EC 3.1.1.5
   H2O + 2-tetradecanoyl-sn-glycerol 3-phosphate -> H+ + Glycerol-3-phosphate + Myristic acid  (cytosol)

209. Lysophospholipase L2 (2-acylglycerophosphotidate, n-C14:1) (rxn08819), EC 3.1.1.5
   H2O + 2-tetradec-7-enoyl-sn-glycerol 3-phosphate -> H+ + Glycerol-3-phosphate + tetradecenoate  (cytosol)

210. Lysophospholipase L2 (2-acylglycerophosphotidate, n-C16:0) (rxn08820), EC 3.1.1.5
   H2O + 2-hexadecanoyl-sn-glycerol 3-phosphate -> H+ + Glycerol-3-phosphate + Palmitate  (cytosol)

211. Lysophospholipase L2 (2-acylglycerophosphotidate, n-C16:1) (rxn08821), EC 3.1.1.5
   H2O + 2-hexadec-9-enoyl-sn-glycerol 3-phosphate -> H+ + Glycerol-3-phosphate + hexadecenoate  (cytosol)

212. Lysophospholipase L2 (2-acylglycerophosphotidate, n-C18:0) (rxn08822), EC 3.1.1.5
   H2O + 2-octadecanoyl-sn-glycerol 3-phosphate -> H+ + Glycerol-3-phosphate + ocdca  (cytosol)

213. Lysophospholipase L2 (2-acylglycerophosphotidate, n-C18:1) (rxn08823), EC 3.1.1.5
   H2O + 2-octadec-11-enoyl-sn-glycerol 3-phosphate -> H+ + Glycerol-3-phosphate + octadecenoate  (cytosol)

214. Lysophospholipase L2 (2-acylglycerophosphoethanolamine, n-C12:0) (rxn08838), EC 3.1.1.5
   H2O + 2-Acyl-sn-glycero-3-phosphoethanolamine dodecanoyl -> H+ + Glycerophosphoethanolamine + ddca  (cytosol)

215. Lysophospholipase L2 (2-acylglycerophosphoethanolamine, n-C14:0) (rxn08839), EC 3.1.1.5
   H2O + 2-Acyl-sn-glycero-3-phosphoethanolamine tetradecanoyl -> H+ + Glycerophosphoethanolamine + Myristic acid  (cytosol)

216. Lysophospholipase L2 (2-acylglycerophosphoethanolamine, n-C14:1) (rxn08840), EC 3.1.1.5
   H2O + 2-Acyl-sn-glycero-3-phosphoethanolamine tetradec-7-enoyl -> H+ + Glycerophosphoethanolamine + tetradecenoate  (cytosol)

217. Lysophospholipase L2 (2-acylglycerophosphoethanolamine, n-C16:0) (rxn08841), EC 3.1.1.5
   H2O + 2-Acyl-sn-glycero-3-phosphoethanolamine (n-C16:0) -> H+ + Palmitate + Glycerophosphoethanolamine  (cytosol)

218. Lysophospholipase L2 (2-acylglycerophosphoethanolamine, n-C16:1) (rxn08842), EC 3.1.1.5
   H2O + 2-Acyl-sn-glycero-3-phosphoethanolamine hexadec-9-enoyl -> H+ + Glycerophosphoethanolamine + hexadecenoate  (cytosol)

219. Lysophospholipase L2 (2-acylglycerophosphoethanolamine, n-C18:0) (rxn08843), EC 3.1.1.5
   H2O + 2-Acyl-sn-glycero-3-phosphoethanolamine (n-C18:0) -> H+ + Glycerophosphoethanolamine + ocdca  (cytosol)

220. Lysophospholipase L2 (2-acylglycerophosphoethanolamine, n-C18:1) (rxn08844), EC 3.1.1.5
   H2O + 2-Acyl-sn-glycero-3-phosphoethanolamine octadec-11-enoyl -> H+ + Glycerophosphoethanolamine + octadecenoate  (cytosol)

221. Lysophospholipase L2 (2-acylglycerophosphoglycerol, n-C12:0) (rxn08845), EC 3.1.1.5
   H2O + 2-Acyl-sn-glycero-3-phosphoglycerol dodecanoyl -> H+ + ddca + Glycerophosphoglycerol  (cytosol)

222. Lysophospholipase L2 (2-acylglycerophosphoglycerol, n-C14:0) (rxn08846), EC 3.1.1.5
   H2O + 2-Acyl-sn-glycero-3-phosphoglycerol tetradecanoyl -> H+ + Glycerophosphoglycerol + Myristic acid  (cytosol)

223. Lysophospholipase L2 (2-acylglycerophosphoglycerol, n-C14:1) (rxn08847), EC 3.1.1.5
   H2O + 2-Acyl-sn-glycero-3-phosphoglycerol tetradec-7-enoyl -> H+ + Glycerophosphoglycerol + tetradecenoate  (cytosol)

224. Lysophospholipase L2 (2-acylglycerophosphoglycerol, n-C16:0) (rxn08848), EC 3.1.1.5
   H2O + 2-Acyl-sn-glycero-3-phosphoglycerol hexadecanoyl -> H+ + Palmitate + Glycerophosphoglycerol  (cytosol)

225. Lysophospholipase L2 (2-acylglycerophosphoglycerol, n-C16:1) (rxn08849), EC 3.1.1.5
   H2O + 2-Acyl-sn-glycero-3-phosphoglycerol hexadec-9-enoyl -> H+ + Glycerophosphoglycerol + hexadecenoate  (cytosol)

226. Lysophospholipase L2 (2-acylglycerophosphoglycerol, n-C18:0) (rxn08850), EC 3.1.1.5
   H2O + 2-Acyl-sn-glycero-3-phosphoglycerol octadecanoyl -> H+ + ocdca + Glycerophosphoglycerol  (cytosol)

227. Lysophospholipase L2 (2-acylglycerophosphoglycerol, n-C18:1) (rxn08851), EC 3.1.1.5
   H2O + 2-Acyl-sn-glycero-3-phosphoglycerol octadec-11-enoyl -> H+ + Glycerophosphoglycerol + octadecenoate  (cytosol)

228. Lysyl-tRNA synthetase (rxn08857), EC 6.1.1.6
   ATP + L-Lysine + H+ + tRNA(Lys) -> PPi + AMP + L-Lysine-tRNA (Lys)  (cytosol)

229. murein L,D-carboxypeptidase (murein5px4p) (periplasm) (rxn08926), EC 3.4.17.13
   H2O + two disacharide linked murein units, pentapeptide crosslinked tetrapeptide (A2pm->D-ala) (middle of chain) <-> Ala-Ala + two disacharide linked murein units, tripeptide crosslinked tetrapeptide (A2pm->D-ala) (middle of chain)  (cytosol)

230. murein L,D-carboxypeptidase (murein5p5p) (periplasm) (rxn08928), EC 3.4.17.13
   H2O + two linked disacharide pentapeptide murein units (uncrosslinked, middle of chain) <-> Ala-Ala + two linked disacharide pentapeptide and tripeptide murein units (uncrosslinked, middle of chain)  (cytosol)

231. murein L,D-carboxypeptidase (murein5px3p) (periplasm) (rxn08930), EC 3.4.17.13
   H2O + two disacharide linked murein units, pentapeptide corsslinked tripeptide (A2pm->A2pm) (middle of chain) <-> Ala-Ala + two disacharide linked murein units, tripeptide crosslinked tripeptide (A2pm->A2pm) (middle of chain)  (cytosol)

232. 5'-nucleotidase (dIMP) (rxn09010), EC 3.1.3.5
   H2O + dIMP -> Phosphate + H+ + Deoxyinosine  (cytosol)

233. Nucleoside triphosphate tripolyhydrolase (rxn09016), EC 3.1.5.1
   H2O + GTP -> H+ + Guanosine + Triphosphate  (cytosol)

234. UDP-N-acetyl-D-glucosamine pyrophosphohydrolase (periplasm) (rxn09341), EC 3.6.1.45
   H2O + UDP-N-acetylglucosamine -> UMP + N-Acetyl-D-glucosamine1-phosphate  (cytosol)

235. UDPgalactose pyrophosphohydrolase (rxn09348), EC 3.6.1.45
   H2O + UDP-galactose -> UMP + D-Galactose 1-phosphate  (cytosol)

236. UDP-D-glucuronate pyrophosphohydrolase (periplasm) (rxn09355), EC 3.6.1.45
   H2O + UDPglucuronate -> UMP + D-Glucuronate 1-phosphate  (cytosol)

237. L-sorbitol dehydrogenase (L-sorbose-producing) (rxn09395), EC 1.1.1.14
   NADH + H+ + L-Sorbose -> NAD + D-Gulitol  (cytosol)

238. 1,4-alpha-glucan branching enzyme (rxn09399), EC 2.4.1.18
   Amylose <-> Glycogen  (cytosol)

239. cpd00155 phosphorylase (rxn05740), EC 2.4.1.1
   Phosphate + H+ + Glycogen <-> Glucose-1-phosphate + glycogen(n-1)  (cytosol)

240. glycogen phosphorylase (rxn10363), EC 2.4.1.1
   Phosphate + H+ + branching glycogen <-> Glucose-1-phosphate + glycogen(n-1)branch  (cytosol)

241. 1,4-alpha-glucan branching enzyme (glycogen -> bglycogen) (rxn08605), EC 2.4.1.18
   Glycogen <-> branching glycogen  (cytosol)

242. fatty-acid--CoA ligase (n-C26:0), peroxisomal (rxn09445), EC 6.2.1.3
   ATP + CoA + H+ + hexacosanoate -> PPi + AMP + Hexacosanoyl-CoA  (cytosol)

243. fatty-acid--CoA ligase (n-C24:0), peroxisomal (rxn09446), EC 6.2.1.3
   ATP + CoA + H+ + tetracosanoate -> PPi + AMP + Lignoceroyl-CoA  (cytosol)

244. fatty-acid--CoA ligase (octadecynoate) (rxn09447), EC 6.2.1.3
   ATP + CoA + H+ + octadecynoate -> PPi + AMP + Octadecynoyl-CoA  (cytosol)

245. Glucokinase (rxn09502), EC 2.7.1.2
   ATP + D-Glucose -> ADP + beta-D-Glucose 6-phosphate  (cytosol)

246. 4-amino-5-hydroxymethyl-2-methylpyrimidine synthetase (rxn09633)
   AIR -> Phosphate + Glycolaldehyde + Toxopyrimidine  (cytosol)

247. fatty-acid--CoA ligase (Iso-C16:1) (rxn10019), EC 6.2.1.3
   ATP + CoA + Fatty acid (Iso-C16:1) -> PPi + AMP + Iso-C16:1 CoA  (cytosol)

248. fatty-acid--CoA ligase (anteiso-C17:1) (rxn10020), EC 6.2.1.3
   ATP + CoA + Fatty acid (Anteiso-C17:1) -> PPi + AMP + Anteiso-C17:1 CoA  (cytosol)

249. fatty-acid--CoA ligase (Iso-C17:1) (rxn10021), EC 6.2.1.3
   ATP + CoA + Fatty acid (Iso-C17:1) -> PPi + AMP + Iso-C17:1 CoA  (cytosol)

250. dCMP deaminase (CMP) (rxn10054), EC 3.5.4.12
   H2O + CMP + H+ -> NH3 + UMP  (cytosol)

251. NAD kinase (GTP) (rxn10056), EC 2.7.1.23
   NAD + GTP -> NADP + GDP  (cytosol)

252. NAD kinase (dGTP) (rxn10058), EC 2.7.1.23
   NAD + dGTP -> NADP + dGDP  (cytosol)

253. NAD kinase (dTTP) (rxn10060), EC 2.7.1.23
   NAD + TTP -> NADP + dTDP  (cytosol)

254. CDP-glycerol:poly(glycerophosphate) glycerophosphotransferase (rxn10192), EC 2.7.8.12
   45 CDPglycerol + N-Acetyl-beta-D-mannosaminyl-1,4-N-acetyl-D- glucosaminyldiphosphoundecaprenol -> 45 CMP + Prenol-45n teichoic acid  (cytosol)

255. Poly(glycerol-phosphate) alpha-glucosyltransferase (rxn10193), EC 2.4.1.52
   45 UDP-glucose + Prenol-45n teichoic acid -> 45 UDP + Prenol-45n teichoic acid-glucose substituted  (cytosol)

256. Teichoic acid (unsubstituted) export (rxn10194), EC 3.6.3.40
   Prenol-45n teichoic acid + Peptidoglycan polymer (n-1 subunits) -> Undecaprenylphosphate + glycerol teichoic acid (n=45), linked, unsubstituted  (cytosol)

257. Teichoic acid (D-alanine substituted) export (rxn10196), EC 3.6.3.40
   Prenol-45n teichoic acid-alanine substituted + Peptidoglycan polymer (n-1 subunits) -> Undecaprenylphosphate + glycerol teichoic acid (n=45), linked, D-ala substituted  (cytosol)

258. palmitoyl-1-acylglycerol-3-phosphate O-acyltransferase (rxn10211), EC 2.3.1.51
   Palmitoyl-CoA + 1-hexadecanoyl-sn-glycerol 3-phosphate -> CoA + 1,2-dihexadecanoyl-sn-glycerol 3-phosphate  (cytosol)

259. myristoyl-1-acylglycerol-3-phosphate O-acyltransferase (rxn10212), EC 2.3.1.51
   Myristoyl-CoA + 1-tetradecanoyl-sn-glycerol 3-phosphate -> CoA + 1,2-ditetradecanoyl-sn-glycerol 3-phosphate  (cytosol)

260. isoheptadecanoyl-Diacylglycerol kinase (rxn10253), EC 2.7.1.107
   ATP + 1,2-Diisoheptadecanoyl-sn-glycerol -> ADP + 1,2-diisoheptadecanoyl-sn-glycerol 3-phosphate  (cytosol)

261. anteisoheptadecanoyl-Diacylglycerol kinase (rxn10254), EC 2.7.1.107
   ATP + 1,2-Dianteisoheptadecanoyl-sn-glycerol -> ADP + 1,2-dianteisoheptadecanoyl-sn-glycerol 3-phosphate  (cytosol)

262. isotetradecanoyl-Diacylglycerol kinase (rxn10255), EC 2.7.1.107
   ATP + 1,2-Diisotetradecanoyl-sn-glycerol -> ADP + 1,2-diisotetradecanoyl-sn-glycerol 3-phosphate  (cytosol)

263. isopentadecanoyl-Diacylglycerol kinase (rxn10256), EC 2.7.1.107
   ATP + 1,2-Diisopentadecanoyl-sn-glycerol -> ADP + 1,2-diisopentadecanoyl-sn-glycerol 3-phosphate  (cytosol)

264. anteisopentadecanoyl-Diacylglycerol kinase (rxn10257), EC 2.7.1.107
   ATP + 1,2-Dianteisopentadecanoyl-sn-glycerol -> ADP + 1,2-dianteisopentadecanoyl-sn-glycerol 3-phosphate  (cytosol)

265. isohexadecanoyl-Diacylglycerol kinase (rxn10258), EC 2.7.1.107
   ATP + 1,2-Diisohexadecanoyl-sn-glycerol -> ADP + 1,2-diisohexadecanoyl-sn-glycerol 3-phosphate  (cytosol)

266. palmitoyl-lipoteichoic acid synthesis (n=24), linked, unsubstituted (rxn10289), EC 2.7.8.12
   24 CDPglycerol + Diglucosyl-1,2 dipalmitoylglycerol -> 24 CMP + Palmitoyllipoteichoic acid (n=24), linked, unsubstituted  (cytosol)

267. palmitoyl-lipoteichoic acid synthesis (n=24), linked, glucose substituted (rxn10298), EC 2.4.1.52
   24 UDP-glucose + Palmitoyllipoteichoic acid (n=24), linked, unsubstituted -> 24 UDP + Palmitoyllipoteichoic acid (n=24), linked, glucose substituted  (cytosol)

268. myristoyl-lipoteichoic acid synthesis (n=24), linked, unsubstituted (rxn10290), EC 2.7.8.12
   24 CDPglycerol + Diglucosyl-1,2 dimyristoylglycerol -> 24 CMP + Myristoyllipoteichoic acid (n=24), linked, unsubstituted  (cytosol)

269. myristoyl-lipoteichoic acid synthesis (n=24), linked, glucose substituted (rxn10299), EC 2.4.1.52
   24 UDP-glucose + Myristoyllipoteichoic acid (n=24), linked, unsubstituted -> 24 UDP + Myristoyllipoteichoic acid (n=24), linked, glucose substituted  (cytosol)

270. stearoyl-lipoteichoic acid synthesis (n=24), linked, unsubstituted (rxn10291), EC 2.7.8.12
   24 CDPglycerol + Diglucosyl-1,2 distearoylglycerol -> 24 CMP + Stearoyllipoteichoic acid (n=24), linked, unsubstituted  (cytosol)

271. stearoyl-lipoteichoic acid synthesis (n=24), linked, glucose substituted (rxn10300), EC 2.4.1.52
   24 UDP-glucose + Stearoyllipoteichoic acid (n=24), linked, unsubstituted -> 24 UDP + Stearoyllipoteichoic acid (n=24), linked, glucose substituted  (cytosol)

272. isoheptadecanoyl-lipoteichoic acid synthesis (n=24), linked, unsubstituted (rxn10292), EC 2.7.8.12
   24 CDPglycerol + Diglucosyl-1,2 diisoheptadecanoylglycerol -> 24 CMP + Isoheptadecanoyllipoteichoic acid (n=24), linked, unsubstituted  (cytosol)

273. isoheptadecanoyl-lipoteichoic acid synthesis (n=24), linked, glucose substituted (rxn10301), EC 2.4.1.52
   24 UDP-glucose + Isoheptadecanoyllipoteichoic acid (n=24), linked, unsubstituted -> 24 UDP + Isoheptadecanoyllipoteichoic acid (n=24), linked, glucose substituted  (cytosol)

274. anteisoheptadecanoyl-lipoteichoic acid synthesis (n=24), linked, unsubstituted (rxn10293), EC 2.7.8.12
   24 CDPglycerol + Diglucosyl-1,2 dianteisoheptadecanoylglycerol -> 24 CMP + Anteisoheptadecanoyllipoteichoic acid (n=24), linked, unsubstituted  (cytosol)

275. anteisoheptadecanoyl-lipoteichoic acid synthesis (n=24), linked, glucose substituted (rxn10302), EC 2.4.1.52
   24 UDP-glucose + Anteisoheptadecanoyllipoteichoic acid (n=24), linked, unsubstituted -> 24 UDP + Anteisoheptadecanoyllipoteichoic acid (n=24), linked, glucose substituted  (cytosol)

276. isotetradecanoyl-lipoteichoic acid synthesis (n=24), linked, unsubstituted (rxn10294), EC 2.7.8.12
   24 CDPglycerol + Diglucosyl-1,2 diisotetradecanoylglycerol -> 24 CMP + Isotetradecanoyllipoteichoic acid (n=24), linked, unsubstituted  (cytosol)

277. isotetradecanoyl-lipoteichoic acid synthesis (n=24), linked, glucose substituted (rxn10303), EC 2.4.1.52
   24 UDP-glucose + Isotetradecanoyllipoteichoic acid (n=24), linked, unsubstituted -> 24 UDP + Isotetradecanoyllipoteichoic acid (n=24), linked, glucose substituted  (cytosol)

278. isopentadecanoyl-lipoteichoic acid synthesis (n=24), linked, unsubstituted (rxn10295), EC 2.7.8.12
   24 CDPglycerol + Diglucosyl-1,2 diisopentadecanoylglycerol -> 24 CMP + Isopentadecanoyllipoteichoic acid (n=24), linked, unsubstituted  (cytosol)

279. isopentadecanoyl-lipoteichoic acid synthesis (n=24), linked, glucose substituted (rxn10304), EC 2.4.1.52
   24 UDP-glucose + Isopentadecanoyllipoteichoic acid (n=24), linked, unsubstituted -> 24 UDP + Isopentadecanoyllipoteichoic acid (n=24), linked, glucose substituted  (cytosol)

280. anteisopentadecanoyl-lipoteichoic acid synthesis (n=24), linked, unsubstituted (rxn10296), EC 2.7.8.12
   24 CDPglycerol + Diglucosyl-1,2 dianteisopentadecanoylglycerol -> 24 CMP + Anteisopentadecanoyllipoteichoic acid (n=24), linked, unsubstituted  (cytosol)

281. anteisopentadecanoyl-lipoteichoic acid synthesis (n=24), linked, glucose substituted (rxn10305), EC 2.4.1.52
   24 UDP-glucose + Anteisopentadecanoyllipoteichoic acid (n=24), linked, unsubstituted -> 24 UDP + Anteisopentadecanoyllipoteichoic acid (n=24), linked, glucose substituted  (cytosol)

282. isohexadecanoyl-lipoteichoic acid synthesis (n=24), linked, unsubstituted (rxn10297), EC 2.7.8.12
   24 CDPglycerol + Diglucosyl-1,2 diisohexadecanoylglycerol -> 24 CMP + Isohexadecanoyllipoteichoic acid (n=24), linked, unsubstituted  (cytosol)

283. isohexadecanoyl-lipoteichoic acid synthesis (n=24), linked, glucose substituted (rxn10306), EC 2.4.1.52
   24 UDP-glucose + Isohexadecanoyllipoteichoic acid (n=24), linked, unsubstituted -> 24 UDP + Isohexadecanoyllipoteichoic acid (n=24), linked, glucose substituted  (cytosol)

284. fatty-acid--CoA ligase (Iso-C14:0) (rxn10404), EC 6.2.1.3
   ATP + CoA + H+ + fa1 -> PPi + AMP + Iso-C14:0 CoA  (cytosol)

285. fatty-acid--CoA ligase (anteiso-C15:0) (rxn10405), EC 6.2.1.3
   ATP + CoA + H+ + fa4 -> PPi + AMP + Anteiso-C15:0 CoA  (cytosol)

286. fatty-acid--CoA ligase (Iso-C15:0) (rxn10406), EC 6.2.1.3
   ATP + CoA + H+ + fa3 -> PPi + AMP + Iso-C15:0 CoA  (cytosol)

287. fatty-acid--CoA ligase (Iso-C16:0) (rxn10407), EC 6.2.1.3
   ATP + CoA + H+ + fa6 -> PPi + AMP + Iso-C16:0 CoA  (cytosol)

288. fatty-acid--CoA ligase (anteiso-C17:0) (rxn10408), EC 6.2.1.3
   ATP + CoA + H+ + fa12 -> PPi + AMP + Anteiso-C17:0 CoA  (cytosol)

289. fatty-acid--CoA ligase (Iso-C17:0) (rxn10409), EC 6.2.1.3
   ATP + CoA + H+ + fa11 -> PPi + AMP + Iso-C17:0 CoA  (cytosol)

290. S-Adenosyl-L-methionine:tRNA (guanine-N1-)-methyltransferase (rxn11548), EC 2.1.1.31
   S-Adenosyl-L-methionine + tRNA guanine -> S-Adenosyl-homocysteine + H+ + tRNA containing N1-methylguanine  (cytosol)

291. S-Adenosyl-L-methionine:tRNA (guanine-N7-)-methyltransferase (rxn11550), EC 2.1.1.33
   S-Adenosyl-L-methionine + tRNA guanine -> S-Adenosyl-homocysteine + tRNA containing N7-methylguanine  (cytosol)

292. rxn11599, EC 3.5.2.6
   H2O + Penicillin G -> H+ + Benzylpenicilloic acid  (cytosol)

293. ferrochelatase (rxn12218)
   Fe2+ + Protoporphyrin <-> Heme + 2 H+  (cytosol)

294. Gly-Cys aminopeptidase (rxn12844), EC 3.4.11.2
   H2O + Gly-Cys -> Glycine + L-Cysteine  (cytosol)

295. Gly-Leu aminopeptidase (rxn12845), EC 3.4.11.2
   H2O + Gly-Leu -> Glycine + L-Leucine  (cytosol)

296. Gly-Phe aminopeptidase (rxn12846), EC 3.4.11.2
   H2O + Gly-Phe -> Glycine + L-Phenylalanine  (cytosol)

297. Gly-Try aminopeptidase (rxn12847), EC 3.4.11.2
   H2O + Gly-Tyr -> Glycine + L-Tyrosine  (cytosol)

298. ferredoxin-NADP reductase (rxn13705), EC 1.18.1.2
   NADP + H+ + ferrodoxin (reduced form 4:2) <-> NADPH + ferrodoxin (oxidized form 4:2)  (cytosol)

299. L-Lactate dehydrogenase (menaquinone-7) (rxn13719), EC 1.1.2.3
   L-Lactate + Menaquinone 7 -> Pyruvate + mql7  (cytosol)

300. L-Lactate dehydrogenase (methylmenaquinone-7) (rxn13720), EC 1.1.2.3
   L-Lactate + methylmenaquinone 7 -> Pyruvate + methymenaquinol 7  (cytosol)

301. Peptidoglycan subunit synthesis (rxn13936)
   2 Undecaprenyl-diphospho-N-acetylmuramoyl--N-acetylglucosamine-L-ala-D-glu-meso-2-6-diaminopimeloyl-D-ala-D-ala -> 2 H+ + 2 Bactoprenyl diphosphate + two linked disacharide pentapeptide murein units (uncrosslinked, middle of chain)  (cytosol)

302. [enzyme]-S-sulfanylcysteine:tRNA-uridine sulfurtransferase(ATP-hydrolysing) (rxn14132), EC 2.8.1.4
   ATP + tRNA uridine + C15812 <-> PPi + AMP + C15811 + tRNA containing s2U  (cytosol)

303. ATP:[protein]-L-tyrosine O-phosphotransferase (receptor-type) (rxn06181), EC 2.7.10.1, 2.7.10.2, 2.7.12.1, 2.7.12.2
   ATP + Protein tyrosine -> ADP + Protein tyrosine phosphate  (cytosol)

304. Protein-tyrosine-phosphate phosphohydrolase (rxn06182), EC 3.1.3.48
   H2O + Protein tyrosine phosphate -> Phosphate + H+ + Protein tyrosine  (cytosol)

305. S-Adenosyl-L-methionine:protein-L-glutamate O-methyltransferase (rxn06195), EC 2.1.1.80
   S-Adenosyl-L-methionine + Protein glutamate -> S-Adenosyl-homocysteine + Protein glutamate methyl ester  (cytosol)

306. Protein-L-glutamate-O4-methyl-ester acylhydrolase (rxn06196), EC 3.1.1.61
   H2O + Protein glutamate methyl ester <-> H+ + Methanol + Protein glutamate  (cytosol)

307. Dolichyl-phosphate-D-mannose:protein O-D-mannosyltransferase (rxn06575), EC 2.4.1.109
   Dolichyl phosphate + O-D-Mannosylprotein -> H+ + Protein + Dolichyl phosphate D-mannose  (cytosol)

308. Dolichyl-phosphate-D-mannose:protein O-D-mannosyltransferase (rxn11590), EC 2.4.1.109
   Protein serine + Dolichyl phosphate D-mannose <-> Dolichyl phosphate + O-D-Mannosylprotein  (cytosol)